Taurine and hypotaurine metabolism in unclassified Prevotella (metagenomic species pangenome msp_0137)
Subsystem of Gut microbiome atlas model msp_0137, a genome-scale metabolic model of unclassified Prevotella (metagenomic species pangenome msp_0137). It holds 4 reactions.
The model file names no subsystems; reactions are grouped by the subsystem or pathway that their identifiers have in BiGG, VMH, KEGG or MetaCyc, so a group may be only a fragment of its pathway.

1. Acetyl-CoA:orthophosphate acetyltransferase, EC 2.3.1.8
   Phosphate + Acetyl-CoA + H+ <-> CoA + Acetylphosphate  (cytosol)

2. ATP:acetate phosphotransferase, EC 2.7.2.1, 2.7.2.15
   ADP + Acetylphosphate -> ATP + Acetate + H+  (cytosol)

3. 3-Sulfoalanine carboxy-lyase, EC 4.1.1.15, 4.1.1.29
   H+ + L-Cysteate -> CO2 + Taurine  (cytosol)

4. 3-Sulfino-L-alanine carboxy-lyase, EC 4.1.1.15, 4.1.1.29
   H+ + 3-Sulfinoalanine -> CO2 + Hypotaurine  (cytosol)